Purine salvage in Fermentimonas caenicola

Genome GCA_000953535.1 (Bacteroidota); 4 of 5 orthologous groups present.

- XapA, Purine nucleoside phosphorylase (COG0005; EC 2.4.2.1): ING2E5B_0104 (CEA14793.1, 270 aa)
- Apt, Adenine/guanine phosphoribosyltransferases (COG0503; EC 2.4.2.7): ING2E5B_2237 (CEA16965.1, 174 aa)
- HptA, Hypoxanthine-guanine phosphoribosyltransferase (COG0634; EC 2.4.2.8): ING2E5B_1643 (CEA16390.1, 178 aa)
- Hpt1, Hypoxanthine phosphoribosyltransferase (COG2236; EC  2.4.2.8;EC 2.4.2.22): ING2E5B_1445 (CEA16193.1, 133 aa)
Not found in this genome: DeoD (COG0813)
